A KEGG organism pathway
Organism: Methyloceanibacter caenitepidi (Prokaryotes > Bacteria > Alphaproteobacteria > Methyloceanibacter)
Genes are placed on KEGG's reference pathway by orthology. The organism may not use every step.
Only part of this genome's gene assignments is listed here.

Reaction sequence 1
1) Pyruvate => (S)-2-Acetolactate. (S)-2-Acetolactate + CO2 <=> 2 Pyruvate (R00226, EC 2.2.1.6). Catalysed by acetolactate synthase I/II/III large subunit: GL4_1611; acetolactate synthase I/III small subunit: GL4_1612.
2) (S)-2-Acetolactate <=> 3-Hydroxy-3-methyl-2-oxobutanoic acid (R05071, EC 1.1.1.86). Catalysed by ketol-acid reductoisomerase: GL4_1614.
3) 3-Hydroxy-3-methyl-2-oxobutanoic acid <=> (R)-2,3-Dihydroxy-3-methylbutanoate. (R)-2,3-Dihydroxy-3-methylbutanoate + NADP+ <=> 3-Hydroxy-3-methyl-2-oxobutanoic acid + NADPH + H+ (R04440, EC 1.1.1.86). Catalysed by ketol-acid reductoisomerase: GL4_1614.
Alternative to steps 2-3: (S)-2-Acetolactate => (R)-2,3-Dihydroxy-3-methylbutanoate. (R)-2,3-Dihydroxy-3-methylbutanoate + NADP+ <=> (S)-2-Acetolactate + NADPH + H+ (R04439, EC 1.1.1.86). Catalysed by ketol-acid reductoisomerase: GL4_1614.
4) (R)-2,3-Dihydroxy-3-methylbutanoate => 3-Methyl-2-oxobutanoic acid. (R)-2,3-Dihydroxy-3-methylbutanoate <=> 3-Methyl-2-oxobutanoic acid + H2O (R04441, EC 4.2.1.9). Catalysed by dihydroxy-acid dehydratase: GL4_1815.
5) 3-Methyl-2-oxobutanoic acid => L-Valine. L-Valine + 2-Oxoglutarate <=> 3-Methyl-2-oxobutanoic acid + L-Glutamate (R01214, EC 2.6.1.42). Catalysed by branched-chain amino acid aminotransferase: GL4_2687.
6) New starting compound: 2-Oxobutanoate => (S)-2-Aceto-2-hydroxybutanoate. Pyruvate + 2-Oxobutanoate <=> (S)-2-Aceto-2-hydroxybutanoate + CO2 (R08648, EC 2.2.1.6). Catalysed by acetolactate synthase I/II/III large subunit: GL4_1611; acetolactate synthase I/III small subunit: GL4_1612.
7) (S)-2-Aceto-2-hydroxybutanoate <=> (R)-3-Hydroxy-3-methyl-2-oxopentanoate (R05069, EC 1.1.1.86). Catalysed by ketol-acid reductoisomerase: GL4_1614.
8) (R)-3-Hydroxy-3-methyl-2-oxopentanoate <=> (R)-2,3-Dihydroxy-3-methylpentanoate. (R)-2,3-Dihydroxy-3-methylpentanoate + NADP+ <=> (R)-3-Hydroxy-3-methyl-2-oxopentanoate + NADPH + H+ (R05068, EC 1.1.1.86). Catalysed by ketol-acid reductoisomerase: GL4_1614.
9) (R)-2,3-Dihydroxy-3-methylpentanoate => (S)-3-Methyl-2-oxopentanoic acid. (R)-2,3-Dihydroxy-3-methylpentanoate <=> (S)-3-Methyl-2-oxopentanoic acid + H2O (R05070, EC 4.2.1.9). Catalysed by dihydroxy-acid dehydratase: GL4_1815.
10) (S)-3-Methyl-2-oxopentanoic acid => L-Isoleucine. L-Isoleucine + 2-Oxoglutarate <=> (S)-3-Methyl-2-oxopentanoic acid + L-Glutamate (R02199, EC 2.6.1.42). Catalysed by branched-chain amino acid aminotransferase: GL4_2687.

Reaction sequence 2
1) 3-Methyl-2-oxobutanoic acid + Acetyl-CoA => alpha-Isopropylmalate. alpha-Isopropylmalate + CoA <=> Acetyl-CoA + 3-Methyl-2-oxobutanoic acid + H2O (R01213, EC 2.3.3.13). Catalysed by 2-isopropylmalate synthase: GL4_1619.
2) alpha-Isopropylmalate <=> (2R,3S)-3-Isopropylmalate. alpha-Isopropylmalate <=> 2-Isopropylmaleate + H2O (R03968, EC 4.2.1.33). Catalysed by 3-isopropylmalate/(R)-2-methylmalate dehydratase large subunit: GL4_0077; 3-isopropylmalate/(R)-2-methylmalate dehydratase small subunit: GL4_0083. Then: (2R,3S)-3-Isopropylmalate <=> 2-Isopropylmaleate + H2O (R04001, EC 4.2.1.33). Catalysed by 3-isopropylmalate/(R)-2-methylmalate dehydratase large subunit: GL4_0077; 3-isopropylmalate/(R)-2-methylmalate dehydratase small subunit: GL4_0083.
3) (2R,3S)-3-Isopropylmalate => 4-Methyl-2-oxopentanoate. (2R,3S)-3-Isopropylmalate + NAD+ <=> (2S)-2-Isopropyl-3-oxosuccinate + NADH + H+ (R04426, EC 1.1.1.85). Catalysed by 3-isopropylmalate dehydrogenase: GL4_0085. Then: 4-Methyl-2-oxopentanoate + CO2 <=> (2S)-2-Isopropyl-3-oxosuccinate (R01652). Non-enzymatic.

Reaction sequence 3 (genes listed for only part of it)
1) Pyruvate => (R)-2-Methylmalate. Reaction R07399.
2) (R)-2-Methylmalate => 2-Methylmaleate. (R)-2-Methylmalate <=> 2-Methylmaleate + H2O (R03896, EC 4.2.1.35). Catalysed by 3-isopropylmalate/(R)-2-methylmalate dehydratase large subunit: GL4_0077; 3-isopropylmalate/(R)-2-methylmalate dehydratase small subunit: GL4_0083.
3) 2-Methylmaleate => D-erythro-3-Methylmalate. 2-Methylmaleate + H2O <=> D-erythro-3-Methylmalate (R03898, EC 4.2.1.35). Catalysed by 3-isopropylmalate/(R)-2-methylmalate dehydratase large subunit: GL4_0077; 3-isopropylmalate/(R)-2-methylmalate dehydratase small subunit: GL4_0083.
4) D-erythro-3-Methylmalate => 2-Oxobutanoate. 2-Oxobutanoate + CO2 + NADH + H+ <=> D-erythro-3-Methylmalate + NAD+ (R00994, EC 1.1.1.85). Catalysed by 3-isopropylmalate dehydrogenase: GL4_0085.

Further reactions
L-Leucine <=> 4-Methyl-2-oxopentanoate. L-Leucine + 2-Oxoglutarate <=> 4-Methyl-2-oxopentanoate + L-Glutamate (R01090, EC 2.6.1.42). Catalysed by branched-chain amino acid aminotransferase: GL4_2687.

This pathway is Valine, leucine and isoleucine biosynthesis - Methyloceanibacter caenitepidi.
KEGG pathway mcg00290
Class: Metabolism > Amino acid metabolism

Modules complete in this genome
Valine/isoleucine biosynthesis, pyruvate => valine / 2-oxobutanoate => isoleucine (M00019)
Leucine biosynthesis, 2-oxoisovalerate => 2-oxoisocaproate (M00432)
